Pathway: Sulfur relay system - Sphingomonas koreensis
KEGG pathway skr04122
Organism: Sphingomonas koreensis (Prokaryotes > Bacteria > Alphaproteobacteria > Sphingomonas)
Derived from the reference map by orthology, which does not show that the pathway is active here.
Class: Genetic Information Processing > Folding, sorting and degradation

Interactions and regulation (reference wiring, genes placed by orthology)
  BRX40_17800 [iscS]/BRX40_17805 [iscS] activates sseA.
  BRX40_17800 [iscS]/BRX40_17805 [iscS] activates BRX40_14930 [tusA].
  BRX40_14200 [moaD] binds BRX40_18735 [moeB].
  BRX40_14200 [moaD] activates BRX40_14195 [MOCS2B].
  BRX40_17800 [iscS]/BRX40_17805 [iscS] activates BRX40_18735 [moeB].

Genes
  BRX40_17800: aminotransferase [K04487; EC 2.8.1.7]
  BRX40_17805: hypothetical protein [K04487; EC 2.8.1.7]
  sseA (BRX40_08190): 3-mercaptopyruvate sulfurtransferase [K01011; EC 2.8.1.1, 2.8.1.2]
  BRX40_14930: hypothetical protein [K04085; EC 2.8.1.-]
  BRX40_02210: tRNA 2-thiouridine(34) synthase MnmA [K00566; EC 2.8.1.13]
  BRX40_14195: molybdopterin synthase catalytic subunit [K03635; EC 2.8.1.12]
  BRX40_18530: cyclic pyranopterin phosphate synthase MoaA [K03639; EC 4.1.99.22]
  BRX40_14200: molybdopterin converting factor subunit 1 [K03636]
  BRX40_18735: molybdopterin biosynthesis protein MoeB [K21029; EC 2.7.7.80]
  BRX40_10180: molybdenum cofactor biosynthesis protein C [K03637; EC 4.6.1.17]
  BRX40_15320: molybdenum cofactor biosynthesis protein B [K03638; EC 2.7.7.75]
